Glycerolipid metabolism in Uria aalge

Class: Lipid metabolism. Proteins placed by automatic annotation (unreviewed entries).

Member: diacylglycerol kinase (ATP) (EC 2.7.1.107). Genes: Dgkh (URIAAL_R02606, A0A7L3TTM1)
  a 1,2-diacyl-sn-glycerol + ATP = a 1,2-diacyl-sn-glycero-3-phosphate + ADP + H(+) [RHEA:10272]
  1,2-di-(9Z-octadecenoyl)-sn-glycerol + ATP = 1,2-di-(9Z-octadecenoyl)-sn-glycero-3-phosphate + ADP + H(+) [RHEA:40327]
Member: diacylglycerol kinase (ATP) (EC 2.7.1.107). Genes: Dgki (URIAAL_R03076, A0A7L3TU94)
  a 1,2-diacyl-sn-glycerol + ATP = a 1,2-diacyl-sn-glycero-3-phosphate + ADP + H(+) [RHEA:10272]
  1,2-di-(9Z-octadecenoyl)-sn-glycerol + ATP = 1,2-di-(9Z-octadecenoyl)-sn-glycero-3-phosphate + ADP + H(+) [RHEA:40327]
  1-octadecanoyl-2-(5Z,8Z,11Z,14Z-eicosatetraenoyl)-sn-glycerol + ATP = 1-octadecanoyl-2-(5Z,8Z,11Z,14Z-eicosatetraenoyl)-sn-glycero-3-phosphate + ADP + H(+) [RHEA:40323]
Member: diacylglycerol kinase (ATP) (EC 2.7.1.107); alkylglycerol kinase (EC 2.7.1.93). Genes: Dgkq (URIAAL_R11318, A0A7L3UHE4)
  a 1,2-diacyl-sn-glycerol + ATP = a 1,2-diacyl-sn-glycero-3-phosphate + ADP + H(+) [RHEA:10272]
  1,2-di-(9Z-octadecenoyl)-sn-glycerol + ATP = 1,2-di-(9Z-octadecenoyl)-sn-glycero-3-phosphate + ADP + H(+) [RHEA:40327]
  1-octadecanoyl-2-(5Z,8Z,11Z,14Z-eicosatetraenoyl)-sn-glycerol + ATP = 1-octadecanoyl-2-(5Z,8Z,11Z,14Z-eicosatetraenoyl)-sn-glycero-3-phosphate + ADP + H(+) [RHEA:40323]
  1-O-hexadecyl-sn-glycerol + ATP = 1-O-hexadecyl-sn-glycero-3-phosphate + ADP + H(+) [RHEA:41672]
  1-O-hexadecyl-2-acetyl-sn-glycerol + ATP = 1-O-hexadecyl-2-acetyl-sn-glycero-3-phosphate + ADP + H(+) [RHEA:41676]
  1-O-alkyl-2-acyl-sn-glycerol + ATP = 1-O-alkyl-2-acyl-sn-glycero-3-phosphate + ADP + H(+) [RHEA:44072]
  a 1-O-alkyl-sn-glycerol + ATP = a 1-O-alkyl-sn-glycero-3-phosphate + ADP + H(+) [RHEA:16937]
Member: diacylglycerol kinase (ATP) (EC 2.7.1.107). Genes: Dgkb_1 (URIAAL_R08079, A0A7L3UJC3)
  a 1,2-diacyl-sn-glycerol + ATP = a 1,2-diacyl-sn-glycero-3-phosphate + ADP + H(+) [RHEA:10272]
  1,2-di-(9Z-octadecenoyl)-sn-glycerol + ATP = 1,2-di-(9Z-octadecenoyl)-sn-glycero-3-phosphate + ADP + H(+) [RHEA:40327]
  1-octadecanoyl-2-(5Z,8Z,11Z,14Z-eicosatetraenoyl)-sn-glycerol + ATP = 1-octadecanoyl-2-(5Z,8Z,11Z,14Z-eicosatetraenoyl)-sn-glycero-3-phosphate + ADP + H(+) [RHEA:40323]
  1,2-didecanoyl-sn-glycerol + ATP = 1,2-didecanoyl-sn-glycero-3-phosphate + ADP + H(+) [RHEA:43428]
Member: diacylglycerol kinase (ATP) (EC 2.7.1.107); alkylglycerol kinase (EC 2.7.1.93). Genes: Dgkz (URIAAL_R04630, A0A7L3U9I0)
  a 1,2-diacyl-sn-glycerol + ATP = a 1,2-diacyl-sn-glycero-3-phosphate + ADP + H(+) [RHEA:10272]
  1,2-di-(9Z-octadecenoyl)-sn-glycerol + ATP = 1,2-di-(9Z-octadecenoyl)-sn-glycero-3-phosphate + ADP + H(+) [RHEA:40327]
  1-octadecanoyl-2-(5Z,8Z,11Z,14Z-eicosatetraenoyl)-sn-glycerol + ATP = 1-octadecanoyl-2-(5Z,8Z,11Z,14Z-eicosatetraenoyl)-sn-glycero-3-phosphate + ADP + H(+) [RHEA:40323]
  1,2-didecanoyl-sn-glycerol + ATP = 1,2-didecanoyl-sn-glycero-3-phosphate + ADP + H(+) [RHEA:43428]
  a 1-O-alkyl-sn-glycerol + ATP = a 1-O-alkyl-sn-glycero-3-phosphate + ADP + H(+) [RHEA:16937]
  1-O-alkyl-2-acyl-sn-glycerol + ATP = 1-O-alkyl-2-acyl-sn-glycero-3-phosphate + ADP + H(+) [RHEA:44072]
  1-O-hexadecyl-2-acetyl-sn-glycerol + ATP = 1-O-hexadecyl-2-acetyl-sn-glycero-3-phosphate + ADP + H(+) [RHEA:41676]
  1-O-hexadecyl-sn-glycerol + ATP = 1-O-hexadecyl-sn-glycero-3-phosphate + ADP + H(+) [RHEA:41672]
  1-O-hexadecyl-2-(5Z,8Z,11Z,14Z-eicosatetraenoyl)-sn-glycerol + ATP = 1-O-hexadecyl-2-(5Z,8Z,11Z,14Z-eicosatetraenoyl)-sn-glycero-3-phosphate + ADP + H(+) [RHEA:40403]
  1-hexadecanoyl-2-(9Z-octadecenoyl)-sn-glycerol + ATP = 1-hexadecanoyl-2-(9Z-octadecenoyl)-sn-glycero-3-phosphate + ADP + H(+) [RHEA:43416]
  1-O-hexadecyl-2-(9Z-octadecenoyl)-sn-glycerol + ATP = 1-O-hexadecyl-2-(9Z-octadecenoyl)-sn-glycero-3-phosphate + ADP + H(+) [RHEA:40407]
  1-eicosanoyl-2-(5Z,8Z,11Z,14Z)-eicosatetraenoyl-sn-glycerol + ATP = 1-eicosanoyl-2-(5Z,8Z,11Z,14Z)-eicosatetraenoyl-sn-glycero-3-phosphate + ADP + H(+) [RHEA:40331]
  1-hexadecanoyl-2-(5Z,8Z,11Z,14Z-eicosatetraenoyl)-sn-glycerol + ATP = 1-hexadecanoyl-2-(5Z,8Z,11Z,14Z-eicosatetraenoyl)-sn-glycero-3-phosphate + ADP + H(+) [RHEA:40335]
  1,2-di-(5Z,8Z,11Z,14Z)-eicosatetraenoyl-sn-glycerol + ATP = 1,2-di-(5Z,8Z,11Z,14Z)-eicosatetraenoyl-sn-glycero-3-phosphate + ADP + H(+) [RHEA:40351]
  1-octadecanoyl-2-(4Z,7Z,10Z,13Z,16Z,19Z-docosahexaenoyl)-sn-glycerol + ATP = 1-octadecanoyl-2-(4Z,7Z,10Z,13Z,16Z,19Z-docosahexaenoyl)-sn-glycero-3-phosphate + ADP + H(+) [RHEA:40359]
  1,2-ditetradecanoyl-sn-glycerol + ATP = 1,2-ditetradecanoyl-sn-glycero-3-phosphate + ADP + H(+) [RHEA:43444]
  1-(9Z-octadecenoyl)-2-hexadecanoyl-sn-glycerol + ATP = 1-(9Z)-octadecenoyl-2-hexadecanoyl-sn-glycero-3-phosphate + ADP + H(+) [RHEA:43420]
  1-octadecanoyl-2-(9Z-octadecenoyl)-sn-glycerol + ATP = 1-octadecanoyl-2-(9Z-octadecenoyl)-sn-glycero-3-phosphate + ADP + H(+) [RHEA:43424]
Member: diacylglycerol kinase (ATP) (EC 2.7.1.107). Genes: Dgke (URIAAL_R00513, A0A7L3U915)
  a 1,2-diacyl-sn-glycerol + ATP = a 1,2-diacyl-sn-glycero-3-phosphate + ADP + H(+) [RHEA:10272]
  1,2-di-(9Z-octadecenoyl)-sn-glycerol + ATP = 1,2-di-(9Z-octadecenoyl)-sn-glycero-3-phosphate + ADP + H(+) [RHEA:40327]
  1-octadecanoyl-2-(9Z,12Z)-octadecadienoyl-sn-glycerol + ATP = 1-octadecanoyl-2-(9Z,12Z-octadecadienoyl)-sn-glycero-3-phosphate + ADP + H(+) [RHEA:40339]
  1-hexadecanoyl-2-(5Z,8Z,11Z,14Z-eicosatetraenoyl)-sn-glycerol + ATP = 1-hexadecanoyl-2-(5Z,8Z,11Z,14Z-eicosatetraenoyl)-sn-glycero-3-phosphate + ADP + H(+) [RHEA:40335]
  1-eicosanoyl-2-(5Z,8Z,11Z,14Z)-eicosatetraenoyl-sn-glycerol + ATP = 1-eicosanoyl-2-(5Z,8Z,11Z,14Z)-eicosatetraenoyl-sn-glycero-3-phosphate + ADP + H(+) [RHEA:40331]
  1,2-di-(5Z,8Z,11Z,14Z)-eicosatetraenoyl-sn-glycerol + ATP = 1,2-di-(5Z,8Z,11Z,14Z)-eicosatetraenoyl-sn-glycero-3-phosphate + ADP + H(+) [RHEA:40351]
  1,2-di-(9Z,12Z-octadecadienoyl)-sn-glycerol + ATP = 1,2-di-(9Z,12Z-octadecadienoyl)-sn-glycero-3-phosphate + ADP + H(+) [RHEA:40355]
Member: diacylglycerol kinase (ATP) (EC 2.7.1.107). Genes: Dgkd (URIAAL_R09782, A0A7L3UNW6)
  1,2-di-(9Z-octadecenoyl)-sn-glycerol + ATP = 1,2-di-(9Z-octadecenoyl)-sn-glycero-3-phosphate + ADP + H(+) [RHEA:40327]
  a 1,2-diacyl-sn-glycerol + ATP = a 1,2-diacyl-sn-glycero-3-phosphate + ADP + H(+) [RHEA:10272]
Member: diacylglycerol kinase (ATP) (EC 2.7.1.107); ceramide kinase (EC 2.7.1.138); acylglycerol kinase (EC 2.7.1.94). Genes: Agk (URIAAL_R03077, A0A7L3TUH0)
  1,2-di-(9Z-octadecenoyl)-sn-glycerol + ATP = 1,2-di-(9Z-octadecenoyl)-sn-glycero-3-phosphate + ADP + H(+) [RHEA:40327]
  a 1,2-diacyl-sn-glycerol + ATP = a 1,2-diacyl-sn-glycero-3-phosphate + ADP + H(+) [RHEA:10272]
  an N-acylsphing-4-enine + ATP = an N-acylsphing-4-enine 1-phosphate + ADP + H(+) [RHEA:17929]
  a 2-acylglycerol + ATP = a 2-acyl-sn-glycerol 3-phosphate + ADP + H(+) [RHEA:39847]
  1-(9Z-octadecenoyl)-sn-glycerol + ATP = 1-(9Z-octadecenoyl)-sn-glycero-3-phosphate + ADP + H(+) [RHEA:41079]
  1-hexadecanoyl-sn-glycerol + ATP = 1-hexadecanoyl-sn-glycero-3-phosphate + ADP + H(+) [RHEA:43308]
  N-(hexanoyl)sphing-4-enine + ATP = N-hexanoylsphing-4-enine 1-phosphate + ADP + H(+) [RHEA:43312]
  2-(5Z,8Z,11Z,14Z-eicosatetraenoyl)-glycerol + ATP = 2-(5Z,8Z,11Z,14Z-eicosatetraenoyl)-sn-glycero-3-phosphate + ADP + H(+) [RHEA:43316]
  a monoacylglycerol + ATP = a monoacyl-sn-glycero-3-phosphate + ADP + H(+) [RHEA:19293]
  a 1-acyl-sn-glycerol + ATP = a 1-acyl-sn-glycero-3-phosphate + ADP + H(+) [RHEA:33747]
  1-(5Z,8Z,11Z,14Z-eicosatetraenoyl)-sn-glycerol + ATP = 1-(5Z,8Z,11Z,14Z-eicosatetraenoyl)-sn-glycero-3-phosphate + ADP + H(+) [RHEA:43328]
